A KEGG organism pathway
Organism: Abyssalbus ytuae (Prokaryotes > Bacteria > Bacteroidota > Abyssalbus)
The steps and any description are KEGG's general ones. This genome's genes are matched to them by orthology.

Reaction sequence 1:
(1) Acetyl-CoA + Oxaloacetate <=> Citrate. Citrate + CoA <=> Acetyl-CoA + H2O + Oxaloacetate (R00351, EC 2.3.3.1). Catalysed by citrate synthase: MQE35_11790.
(2) Citrate <=> cis-Aconitate. Citrate <=> cis-Aconitate + H2O (R01325, EC 4.2.1.3). Catalysed by aconitate hydratase A / 2-methylisocitrate dehydratase: MQE35_03195.
(3) cis-Aconitate <=> Isocitrate. Isocitrate <=> cis-Aconitate + H2O (R01900, EC 4.2.1.3). Catalysed by aconitate hydratase A / 2-methylisocitrate dehydratase: MQE35_03195.
(4) Isocitrate => Glyoxylate. Isocitrate <=> Succinate + Glyoxylate (R00479, EC 4.1.3.1). Catalysed by isocitrate/methylisocitrate lyase: aceA (MQE35_15400).
(5) Acetyl-CoA + Glyoxylate <=> (S)-Malate. (S)-Malate + CoA <=> Acetyl-CoA + H2O + Glyoxylate (R00472, EC 2.3.3.9). Catalysed by malate synthase: aceB (MQE35_15395).
(6) (S)-Malate <=> Oxaloacetate. (S)-Malate + NAD+ <=> Oxaloacetate + NADH + H+ (R00342, EC 1.1.1.37). Catalysed by malate dehydrogenase: mdh (MQE35_12395).

Further reactions:
- Acetyl-CoA => Acetoacetyl-CoA. 2 Acetyl-CoA <=> CoA + Acetoacetyl-CoA (R00238, EC 2.3.1.9). Catalysed by acetyl-CoA C-acetyltransferase: MQE35_01430.
- (R)-Methylmalonyl-CoA <=> Succinyl-CoA (R00833, EC 5.4.99.2). Catalysed by methylmalonyl-CoA mutase: MQE35_14420.
- Hydrogen peroxide => Oxygen. 2 Hydrogen peroxide <=> Oxygen + 2 H2O (R00009, EC 1.11.1.6). Catalysed by catalase: MQE35_17210.
- Glycine => L-Serine. 5,10-Methylenetetrahydrofolate + Glycine + H2O <=> Tetrahydrofolate + L-Serine (R00945, EC 2.1.2.1). Catalysed by glycine hydroxymethyltransferase: MQE35_18060.
- Glycine => Ammonia. Glycine + Tetrahydrofolate + NAD+ <=> 5,10-Methylenetetrahydrofolate + Ammonia + CO2 + NADH + H+ (R01221, EC 1.4.1.27). Catalysed by glycine cleavage system P protein (glycine dehydrogenase): gcvP (MQE35_11310); dihydrolipoyl dehydrogenase: lpdA (MQE35_00285), lpdA (MQE35_01695); glycine cleavage system T protein (aminomethyltransferase): gcvT (MQE35_14880); glycine cleavage system H protein: gcvH (MQE35_06720).
- L-Glutamate => L-Glutamine. ATP + L-Glutamate + Ammonia <=> ADP + Orthophosphate + L-Glutamine (R00253, EC 6.3.1.2). Catalysed by glutamine synthetase: MQE35_13525, MQE35_13530.
- Acetate => Acetyl-CoA. ATP + Acetate + CoA <=> AMP + Diphosphate + Acetyl-CoA (R00235, EC 6.2.1.1). Catalysed by acetyl-CoA synthetase: acs (MQE35_15435).
- 4-Hydroxy-2-oxoglutarate <=> Pyruvate + Glyoxylate (R00470, EC 4.1.3.42). Catalysed by 2-dehydro-3-deoxyphosphogluconate aldolase / (4S)-4-hydroxy-2-oxoglutarate aldolase: MQE35_00510, MQE35_03630, MQE35_07295.
- N-Formylderivatives => Formate. N-Formyl-L-glutamate + H2O <=> Formate + L-Glutamate (R00525, EC 3.5.1.68). Catalysed by N-formylglutamate deformylase: MQE35_00280.
- N-Formylderivatives => Formate. 10-Formyltetrahydrofolate + H2O <=> Formate + Tetrahydrofolate (R00944, EC 3.5.1.10). Catalysed by formyltetrahydrofolate deformylase: purU (MQE35_13615).

The pathway described above: Glyoxylate and dicarboxylate metabolism - Abyssalbus ytuae
KEGG pathway fbm00630
Class: Metabolism > Carbohydrate metabolism

Modules complete in this genome:
- Glyoxylate cycle (M00012)
- Glycine cleavage system (M00621)
